Valine, leucine, and isoleucine metabolism in Photobacterium halotolerans DSM 18316
Subsystem of EMBL GEMs Photobacterium halotolerans DSM 18316, a genome-scale metabolic model of Photobacterium halotolerans DSM 18316. It holds 20 reactions and 20 genes.
The model file names no subsystems; reactions are grouped by the subsystem or pathway that their identifiers have in BiGG, VMH, KEGG or MetaCyc, so a group may be only a fragment of its pathway.

1. 3-hydroxyisobutyryl-CoA hydrolase (3HBCOAHL), EC 3.1.2.4
   H2O + (S)-3-Hydroxyisobutyryl-CoA -> CoA + H+ + 3-Hydroxy-2-methylpropanoate  (cytosol)

2. 3-hydroxyisobutyrate dehydrogenase (HIBDkt), EC 1.1.1.35
   NAD+ + 3-Hydroxy-2-methylpropanoate -> H+ + NADH + (S)-Methylmalonate semialdehyde  (cytosol)
   Genes: WP_027251385.1 or WP_081669354.1

3. Acyl CoA dehydrogenase  isobutyryl CoA (ACOADH2), EC 1.3.99.2
   O2 + 2 Isobutyryl-CoA -> 2 H2O + 2 2-Methylprop-2-enoyl-CoA  (cytosol)
   Genes: WP_027250839.1

4. Dihydroxy-acid dehydratase (2,3-dihydroxy-3-methylbutanoate) (DHAD1), EC 4.2.1.9
   (R)-2,3-Dihydroxy-3-methylbutanoate -> 3-Methyl-2-oxobutanoate + H2O  (cytosol)
   Genes: WP_027251723.1

5. 2-isopropylmalate synthase (IPPS), EC 2.3.3.13
   3-Methyl-2-oxobutanoate + Acetyl-CoA + H2O -> 3-Carboxy-3-hydroxy-4-methylpentanoate + CoA + H+  (cytosol)
   Genes: WP_027251790.1 or WP_081669222.1

6. 2-isopropylmalate hydratase (IPPMIb), EC 4.2.1.33
   2-Isopropylmaleate + H2O <-> 3-Carboxy-3-hydroxy-4-methylpentanoate  (cytosol)
   Genes: WP_027251792.1 and WP_027251793.1

7. Valine transaminase (VALTA), EC 2.6.1.6
   2-Oxoglutarate + L-Valine <-> 3-Methyl-2-oxobutanoate + L-Glutamate  (cytosol)
   Genes: WP_027251722.1 or WP_051288351.1

8. Valine-pyruvate aminotransferase (VPAMTr), EC 2.6.1.66
   3-Methyl-2-oxobutanoate + L-Alanine -> Pyruvate + L-Valine  (cytosol)
   Genes: WP_027251756.1

9. 2-aceto-2-hydroxybutanoate synthase (ACHBS), EC 2.2.1.6
   2-Oxobutanoate + H+ + Pyruvate -> (S)-2-Aceto-2-hydroxybutanoate + CO2  (cytosol)
   Genes: (WP_027251720.1 and WP_027251721.1) or (WP_027251784.1 and WP_027251785.1)

10. Ketol-acid reductoisomerase (2-Acetolactate) (KARA2), EC 1.1.1.86
   (S)-2-Aceto-2-hydroxybutanoate + H+ + NADPH <-> (R)-2,3-Dihydroxy-3-methylpentanoate + NADP+  (cytosol)
   Genes: WP_027250460.1

11. Dihydroxy-acid dehydratase (2,3-dihydroxy-3-methylpentanoate) (DHAD2), EC 4.2.1.9
   (R)-2,3-Dihydroxy-3-methylpentanoate -> (S)-3-Methyl-2-oxopentanoate + H2O  (cytosol)
   Genes: WP_027251723.1

12. Isoleucine transaminase (ILETA), EC 2.6.1.42
   2-Oxoglutarate + L-Isoleucine <-> (S)-3-Methyl-2-oxopentanoate + L-Glutamate  (cytosol)
   Genes: WP_027251722.1 or WP_051288351.1

13. Leucine transaminase (LEUTA), EC 2.6.1.67
   2-Oxoglutarate + L-Leucine <-> 4-Methyl-2-oxopentanoate + L-Glutamate  (cytosol)
   Genes: WP_051288351.1

14. Leucine transaminase (irreversible) (LEUTAi), EC 2.6.1.67
   4-Methyl-2-oxopentanoate + L-Glutamate -> 2-Oxoglutarate + L-Leucine  (cytosol)
   Genes: WP_027251722.1 or WP_051288351.1

15. Acetolactate synthase (ACLS), EC 2.2.1.6
   H+ + 2 Pyruvate -> (S)-2-Acetolactate + CO2  (cytosol)
   Genes: (WP_027251720.1 and WP_027251721.1) or (WP_027251784.1 and WP_027251785.1)

16. Ketol-acid reductoisomerase (2,3-dihydroxy-3-methylbutanoate) (KARA1), EC 1.1.1.86
   (R)-2,3-Dihydroxy-3-methylbutanoate + NADP+ <-> (S)-2-Acetolactate + H+ + NADPH  (cytosol)
   Genes: WP_027250460.1

17. 3-isopropylmalate dehydrogenase (IPMD), EC 1.1.1.85
   3-Carboxy-2-hydroxy-4-methylpentanoate + NAD+ -> 3-Carboxy-4-methyl-2-oxopentanoate + H+ + NADH  (cytosol)
   Genes: WP_027251791.1

18. 2-Oxo-4-methyl-3-carboxypentanoate decarboxylation (OMCDC), EC 1.1.1.85
   3-Carboxy-4-methyl-2-oxopentanoate + H+ -> 4-Methyl-2-oxopentanoate + CO2  (cytosol)
   Genes: WP_027251791.1 (can also be spontaneous)

19. 3-isopropylmalate dehydratase (IPPMIa), EC 4.2.1.33
   3-Carboxy-2-hydroxy-4-methylpentanoate <-> 2-Isopropylmaleate + H2O  (cytosol)
   Genes: WP_027251792.1 and WP_027251793.1

20. L-threonine deaminase (THRD_L), EC 4.3.1.19
   L-Threonine -> 2-Oxobutanoate + Ammonium  (cytosol)
   Genes: WP_027251724.1 or WP_027253334.1 or WP_081669240.1

Genes: WP_027251720.1, WP_027251721.1, WP_027251784.1, WP_027251785.1, WP_027250839.1, WP_027251723.1, WP_027251385.1, WP_081669354.1, WP_027251722.1, WP_051288351.1, WP_027251791.1, WP_027251792.1, WP_027251793.1, WP_027251790.1, WP_081669222.1, WP_027250460.1, WP_027251724.1, WP_027253334.1, WP_081669240.1, WP_027251756.1